Methylglyoxal Metabolism in Algoriphagus resistens NH1
Subsystem of EMBL GEMs Algoriphagus resistens NH1, a genome-scale metabolic model of Algoriphagus resistens NH1. It holds 4 reactions and 5 genes.
The model file names no subsystems; reactions are grouped by the subsystem or pathway that their identifiers have in BiGG, VMH, KEGG or MetaCyc, so a group may be only a fragment of its pathway.

reaction | equation | compartment | EC | gene rule | PMID
Methylglyoxal synthase | Dihydroxyacetone phosphate -> Methylglyoxal + Phosphate | cytosol | 4.2.3.3 | WP_057936673.1 (can also be spontaneous) | -
Aldose reductase (methylglyoxal) | H+ + Methylglyoxal + NADPH -> Acetol + NADP+ | cytosol | 1.1.1.- | WP_057937749.1 | -
Lactoylglutathione lyase | Reduced glutathione + Methylglyoxal -> (R)-S-Lactoylglutathione | cytosol | 4.4.1.5 | WP_057935736.1 | -
Hydroxyacylglutathione hydrolase | H2O + (R)-S-Lactoylglutathione -> Reduced glutathione + H+ + D-Lactate | cytosol | 3.1.2.6 | WP_057938690.1 or WP_057939922.1 | -